Nicotinate and nicotinamide metabolism - Yoonia phaeophyticola
KEGG pathway yphy00760
Organism: Yoonia phaeophyticola (Prokaryotes > Bacteria > Alphaproteobacteria > Yoonia)
Projected from a reference pathway through KEGG orthologs, so not all of it need apply to this organism.
Class: Metabolism > Metabolism of cofactors and vitamins

[Reactions]
Nicotinate D-ribonucleotide <=> Deamino-NAD+. ATP + Nicotinate D-ribonucleotide <=> Diphosphate + Deamino-NAD+ (R03005, EC 2.7.7.1, 2.7.7.18). Catalysed by nicotinate-nucleotide adenylyltransferase: AABB29_18720; bifunctional NMN adenylyltransferase/nudix hydrolase: AABB29_04170.
Deamino-NAD+ => NAD+. ATP + Deamino-NAD+ + Ammonia <=> AMP + Diphosphate + NAD+ (R00189, EC 6.3.1.5). Catalysed by NAD+ synthase: AABB29_00215.
Succinate semialdehyde => Succinate. Succinate semialdehyde + NAD+ + H2O <=> Succinate + NADH + H+ (R00713, EC 1.2.1.16). Catalysed by succinate-semialdehyde dehydrogenase / glutarate-semialdehyde dehydrogenase: AABB29_17105.
Succinate semialdehyde => Succinate. Succinate semialdehyde + NADP+ + H2O <=> Succinate + NADPH + H+ (R00714, EC 1.2.1.16, 1.2.1.79). Catalysed by succinate-semialdehyde dehydrogenase / glutarate-semialdehyde dehydrogenase: AABB29_17105.
Nicotinate D-ribonucleotide <=> Nicotinate. Nicotinate D-ribonucleotide + Diphosphate + ADP + Orthophosphate <=> Nicotinate + 5-Phospho-alpha-D-ribose 1-diphosphate + ATP + H2O + H+ (R01724, EC 6.3.4.21). Catalysed by nicotinate phosphoribosyltransferase: pncB (AABB29_01510).
Nicotinate D-ribonucleotide => Nicotinate D-ribonucleoside. Nicotinate D-ribonucleotide + H2O <=> Nicotinate D-ribonucleoside + Orthophosphate (R03346, EC 3.1.3.5). Catalysed by 5'/3'-nucleotidase: surE (AABB29_14355); 5'-nucleotidase / UDP-sugar diphosphatase: AABB29_09985.
Nicotinate D-ribonucleoside <=> Nicotinate. Nicotinate D-ribonucleoside + Orthophosphate <=> Nicotinate + alpha-D-Ribose 1-phosphate + H+ (R02295, EC 2.4.2.1). Catalysed by purine-nucleoside phosphorylase: AABB29_18920.
Deamino-NAD+ => Nicotinate D-ribonucleotide. Deamino-NAD+ + H2O <=> AMP + Nicotinate D-ribonucleotide (R03004, EC 3.6.1.22, 3.6.1.9). Catalysed by NAD+ diphosphatase: nudC (AABB29_17005); nucleoside triphosphate diphosphatase: mazG (AABB29_14970).
Nicotinamide => Nicotinate. Nicotinamide + H2O <=> Nicotinate + Ammonia (R01268, EC 3.5.1.19). Catalysed by nicotinamidase/pyrazinamidase: pncA (AABB29_01185).
NAD+ => Nicotinamide D-ribonucleotide. NAD+ + H2O <=> AMP + Nicotinamide D-ribonucleotide (R00103, EC 3.6.1.22, 3.6.1.9). Catalysed by NAD+ diphosphatase: nudC; nucleoside triphosphate diphosphatase: mazG.
Nicotinamide D-ribonucleotide <=> NAD+. ATP + Nicotinamide D-ribonucleotide <=> Diphosphate + NAD+ (R00137, EC 2.7.7.1, 2.7.7.18). Catalysed by nicotinate-nucleotide adenylyltransferase: AABB29_18720; bifunctional NMN adenylyltransferase/nudix hydrolase: AABB29_04170.
NAD+ => NADP+. ATP + NAD+ <=> ADP + NADP+ (R00104, EC 2.7.1.23). Catalysed by NAD+ kinase: AABB29_09805.
NAD+ <=> NADP+. NADPH + NAD+ + H+ <=> NADP+ + NADH + H+ (R13176, EC 7.1.1.1). Catalysed by proton-translocating NAD(P)+ transhydrogenase subunit alpha: AABB29_17650; proton-translocating NAD(P)+ transhydrogenase subunit beta: AABB29_17645.
Nicotinamide D-ribonucleotide <=> Nicotinamide. Nicotinamide D-ribonucleotide + Diphosphate <=> Nicotinamide + 5-Phospho-alpha-D-ribose 1-diphosphate (R01271, EC 2.4.2.12). Catalysed by nicotinamide phosphoribosyltransferase: AABB29_04165.
Nicotinamide D-ribonucleotide => Nicotinate D-ribonucleotide. Nicotinamide D-ribonucleotide + H2O <=> Nicotinate D-ribonucleotide + Ammonia (R02322, EC 3.5.1.42). Catalysed by nicotinamide-nucleotide amidase: AABB29_13940.
Nicotinamide D-ribonucleotide => Nicotinamide-beta-riboside. Nicotinamide D-ribonucleotide + H2O <=> Nicotinamide-beta-riboside + Orthophosphate (R02323, EC 3.1.3.5). Catalysed by 5'/3'-nucleotidase: surE; 5'-nucleotidase / UDP-sugar diphosphatase: AABB29_09985.
Nicotinamide-beta-riboside <=> Nicotinamide. Nicotinamide-beta-riboside + Orthophosphate <=> Nicotinamide + alpha-D-Ribose 1-phosphate (R02294, EC 2.4.2.1). Catalysed by purine-nucleoside phosphorylase: AABB29_18920.
